Mucin type O-glycan biosynthesis - Coccinella septempunctata (seven-spotted ladybird)
KEGG pathway cset00512
Organism: Coccinella septempunctata (seven-spotted ladybird) (Eukaryotes > Animals > Insects > Coleoptera)
The steps and any description are KEGG's general ones. This genome's genes are matched to them by orthology.
Class: Metabolism > Glycan biosynthesis and metabolism

O-glycans are a class of glycans that modify serine or threonine residues of proteins. Biosynthesis of O-glycans starts from the transfer of N-acetylgalactosamine (GalNAc) to serine or threonine. The first GalNAc may be extended with sugars including galactose, N-acetylglucosamine, fucose, or sialic acid, but not mannose, glucose, or xylose. Depending on the sugars added, there are four common O-glycan core structures, cores 1 through 4, and an additional four, cores 5 though 8. Mucins are highly O-glycosylated glycoproteins ubiquitous in mucous secretions on cell surfaces and in body fluids. Mucin O-glycans can be branched, and many sugars or groups of sugars are antigenic. Important modifications of mucin O-glycans include O-acetylation of sialic acid and O-sulfation of galactose and N-acetylglucosamine.

Reactions:
[Protein]-L-serine + UDP-N-acetyl-D-galactosamine => Tn antigen. UDP-N-acetyl-D-galactosamine + [Protein]-L-serine <=> UDP + Tn antigen (R05907, EC 2.4.1.41). Catalysed by polypeptide N-acetylgalactosaminyltransferase: 123320557, Pgant9 (123316273), Pgant5 (123316557), 123316640, 123309174, Pgant2 (123310098), 123310176.
Tn antigen => Thomsen-Friedenreich antigen. UDP-D-galactose + Tn antigen <=> UDP + Thomsen-Friedenreich antigen (R05908, EC 2.4.1.122). Catalysed by glycoprotein-N-acetylgalactosamine 3-beta-galactosyltransferase: 123313499, C1GalTA (123317901).
